Path2Models BMID000000140980: Xylene degradation
Organism: Erwinia carotovora subsp. atroseptica (strain SCRI 1043 / ATCC BAA-672)
6 reactions and 8 genes.
The model assigns no subsystems; reactions are grouped by the KEGG pathway of their KEGG reaction, so a group may be only a fragment of its pathway. Arrows are two-way because the pipeline did not curate directions.

1. acetaldehyde:NAD+ oxidoreductase (CoA-acetylating) (MNXR353_i), EC 1.2.1.10
   H(+) + NADH(2-) + acetyl-CoA(4-) <=> CoA + acetaldehyde + NAD(+)  (intracellular)
   Genes: ECA1428 or ECA2326 or MetaCyc_GJNB_1496_MONOMER or MetaCyc_GJNB_1468_MONOMER
   KEGG R00228

2. 4-hydroxy-2-oxopentanoate pyruvate-lyase (acetaldehyde-forming) (MNXR2997_i), EC 4.1.3.39
   pyruvate + acetaldehyde <=> 4-hydroxy-2-oxopentanoate  (intracellular)
   Genes: ECA1429 or MetaCyc_GJNB_1469_MONOMER
   KEGG R00750

3. R02601 (MNXR3976_i), EC 4.2.1.-, 4.2.1.80
   H2O + 2-Hydroxy-2,4-pentadienoate <=> 4-hydroxy-2-oxopentanoate  (intracellular)
   KEGG R02601

4. R05298 (MNXR2998_i), EC 4.1.3.-, 4.1.3.39
   pyruvate + propanal <=> 4-hydroxy-2-oxohexanoate  (intracellular)
   Genes: ECA1429 or MetaCyc_GJNB_1469_MONOMER
   KEGG R05298

5. R05297 (MNXR55808_i), EC 4.2.1.132, 4.2.1.80
   2-Hydroxy-cis-hex-2,4-dienoate + H2O <=> 4-hydroxy-2-oxohexanoate  (intracellular)
   KEGG R05297, R05864

6. 2-Hydroxy-5-methyl-cis,cis-muconate 2-Oxo-5-methyl-cis-muconate isomerase (MNXR30526_i), EC 5.3.2.-
   2-Hydroxy-5-methyl-cis,cis-muconate <=> 5-methyl-2-oxo-3-hexene-1,6-dioate  (intracellular)
   Genes: ECA0844 or ECA2245
   KEGG R05389